Organism: Vitis vinifera
Source: PlantRegMap
Method: promoter scan with the factor's binding motif, no further support

Genes with the motif in their promoter (482):
GSVIVG01000559001, GSVIVG01014228001, GSVIVG01018974001, GSVIVG01007732001, GSVIVG01033549001, GSVIVG01000935001, GSVIVG01008664001, GSVIVG01008396001, GSVIVG01033135001, GSVIVG01005665001, GSVIVG01034672001, GSVIVG01009338001, GSVIVG01033949001, GSVIVG01028355001, GSVIVG01010096001, GSVIVG01019838001, GSVIVG01021486001, GSVIVG01017310001, GSVIVG01029437001, GSVIVG01016161001, GSVIVG01026614001, GSVIVG01027186001, GSVIVG01014443001, GSVIVG01032765001, GSVIVG01029494001,
GSVIVG01019018001, GSVIVG01035116001, GSVIVG01000154001, GSVIVG01013777001, GSVIVG01006748001, GSVIVG01006775001, GSVIVG01038166001, GSVIVG01021310001, GSVIVG01001333001, GSVIVG01034766001, GSVIVG01033302001, GSVIVG01012652001, GSVIVG01029950001, GSVIVG01030115001, GSVIVG01034837001, GSVIVG01023952001, GSVIVG01006468001, GSVIVG01018748001, GSVIVG01024322001, GSVIVG01034820001, GSVIVG01009035001, GSVIVG01008931001, GSVIVG01001149001, GSVIVG01034490001, GSVIVG01025272001,
GSVIVG01025962001, GSVIVG01017848001, GSVIVG01022223001, GSVIVG01033406001, GSVIVG01038129001, GSVIVG01009010001, GSVIVG01015391001, GSVIVG01009384001, GSVIVG01037415001, GSVIVG01022141001, GSVIVG01010855001, GSVIVG01023899001, GSVIVG01019398001, GSVIVG01037789001, GSVIVG01020189001, GSVIVG01011873001, GSVIVG01003706001, GSVIVG01034637001, GSVIVG01024140001, GSVIVG01031629001, GSVIVG01026542001, GSVIVG01011379001, GSVIVG01034114001, GSVIVG01013125001, GSVIVG01030174001,
GSVIVG01037402001, GSVIVG01007815001, GSVIVG01003132001, GSVIVG01020334001, GSVIVG01014363001, GSVIVG01031970001, GSVIVG01024194001, GSVIVG01029034001, GSVIVG01036118001, GSVIVG01012174001, GSVIVG01008648001, GSVIVG01030268001, GSVIVG01027031001, GSVIVG01027864001, GSVIVG01027346001, GSVIVG01019743001, GSVIVG01009259001, GSVIVG01010792001, GSVIVG01027641001, GSVIVG01032997001, GSVIVG01024718001, GSVIVG01027385001, GSVIVG01014416001, GSVIVG01016084001, GSVIVG01035315001,
GSVIVG01024729001, GSVIVG01016703001, GSVIVG01004707001, GSVIVG01010086001, GSVIVG01011072001, GSVIVG01038349001, GSVIVG01017643001, GSVIVG01021924001, GSVIVG01000391001, GSVIVG01010834001, GSVIVG01019647001, GSVIVG01029452001, GSVIVG01023482001, GSVIVG01009261001, GSVIVG01032364001, GSVIVG01019254001, GSVIVG01028074001, GSVIVG01023951001, GSVIVG01033637001, GSVIVG01036958001, GSVIVG01016505001, GSVIVG01033292001, GSVIVG01030219001, GSVIVG01026468001, GSVIVG01011091001,
GSVIVG01038120001, GSVIVG01008747001, GSVIVG01035238001, GSVIVG01033728001, GSVIVG01027266001, GSVIVG01020549001, GSVIVG01009966001, GSVIVG01028071001, GSVIVG01037328001, GSVIVG01010741001, GSVIVG01011744001, GSVIVG01013757001, GSVIVG01030171001, GSVIVG01028430001, GSVIVG01018957001, GSVIVG01017738001, GSVIVG01015482001, GSVIVG01000349001, GSVIVG01003616001, GSVIVG01013164001, GSVIVG01012834001, GSVIVG01025785001, GSVIVG01035713001, GSVIVG01021697001, GSVIVG01003792001,
GSVIVG01004446001, GSVIVG01018629001, GSVIVG01032726001, GSVIVG01001039001, GSVIVG01002034001, GSVIVG01024632001, GSVIVG01016261001, GSVIVG01030780001, GSVIVG01001828001, GSVIVG01027902001, GSVIVG01003219001, GSVIVG01008898001, GSVIVG01010633001, GSVIVG01021868001, GSVIVG01028713001, GSVIVG01021598001, GSVIVG01033572001, GSVIVG01015264001, GSVIVG01016648001, GSVIVG01018466001, GSVIVG01035761001, GSVIVG01006374001, GSVIVG01000339001, GSVIVG01011701001, GSVIVG01025190001,
GSVIVG01007755001, GSVIVG01025867001, GSVIVG01024709001, GSVIVG01032557001, GSVIVG01021894001, GSVIVG01034261001, GSVIVG01006401001, GSVIVG01026631001, GSVIVG01024301001, GSVIVG01025784001, GSVIVG01015086001, GSVIVG01018776001, GSVIVG01011958001, GSVIVG01030002001, GSVIVG01018833001, GSVIVG01010791001, GSVIVG01012221001, GSVIVG01025040001, GSVIVG01009803001, GSVIVG01033830001, GSVIVG01020876001, GSVIVG01038203001, GSVIVG01026739001, GSVIVG01015093001, GSVIVG01022245001,
GSVIVG01001910001, GSVIVG01010959001, GSVIVG01036945001, GSVIVG01016019001, GSVIVG01008514001, GSVIVG01001638001, GSVIVG01023034001, GSVIVG01023582001, GSVIVG01032042001, GSVIVG01037703001, GSVIVG01018815001, GSVIVG01025502001, GSVIVG01028899001, GSVIVG01023110001, GSVIVG01016136001, GSVIVG01034731001, GSVIVG01035402001, GSVIVG01008343001, GSVIVG01034026001, GSVIVG01035240001, GSVIVG01001651001, GSVIVG01024885001, GSVIVG01011665001, GSVIVG01019806001, GSVIVG01008852001,
GSVIVG01023531001, GSVIVG01027638001, GSVIVG01016653001, GSVIVG01009480001, GSVIVG01025513001, GSVIVG01001669001, GSVIVG01002544001, GSVIVG01009172001, GSVIVG01024382001, GSVIVG01008414001, GSVIVG01026487001, GSVIVG01038719001, GSVIVG01020725001, GSVIVG01012189001, GSVIVG01014229001, GSVIVG01006710001, GSVIVG01013133001, GSVIVG01021986001, GSVIVG01022383001, GSVIVG01008454001, GSVIVG01033234001, GSVIVG01034018001, GSVIVG01012704001, GSVIVG01027484001, GSVIVG01010223001,
GSVIVG01013929001, GSVIVG01037611001, GSVIVG01012617001, GSVIVG01021670001, GSVIVG01001992001, GSVIVG01010592001, GSVIVG01034296001, GSVIVG01037101001, GSVIVG01024855001, GSVIVG01008256001, GSVIVG01030716001, GSVIVG01008978001, GSVIVG01003976001, GSVIVG01037807001, GSVIVG01006486001, GSVIVG01009606001, GSVIVG01016067001, GSVIVG01036936001, GSVIVG01008980001, GSVIVG01013755001, GSVIVG01027829001, GSVIVG01009033001, GSVIVG01021635001, GSVIVG01017760001, GSVIVG01010216001,
GSVIVG01034588001, GSVIVG01012833001, GSVIVG01015671001, GSVIVG01009898001, GSVIVG01016636001, GSVIVG01001187001, GSVIVG01006297001, GSVIVG01023168001, GSVIVG01022568001, GSVIVG01009142001, GSVIVG01009780001, GSVIVG01034881001, GSVIVG01003774001, GSVIVG01016700001, GSVIVG01003966001, GSVIVG01034828001, GSVIVG01032410001, GSVIVG01016767001, GSVIVG01012745001, GSVIVG01015543001, GSVIVG01036602001, GSVIVG01006453001, GSVIVG01028220001, GSVIVG01004304001, GSVIVG01034475001,
GSVIVG01033755001, GSVIVG01000177001, GSVIVG01038607001, GSVIVG01022056001, GSVIVG01032357001, GSVIVG01030099001, GSVIVG01032766001, GSVIVG01013914001, GSVIVG01026491001, GSVIVG01011900001, GSVIVG01021108001, GSVIVG01034166001, GSVIVG01019128001, GSVIVG01000659001, GSVIVG01037387001, GSVIVG01033821001, GSVIVG01027218001, GSVIVG01029797001, GSVIVG01012159001, GSVIVG01036637001, GSVIVG01006294001, GSVIVG01023813001, GSVIVG01035995001, GSVIVG01025038001, GSVIVG01036233001,
GSVIVG01030574001, GSVIVG01037055001, GSVIVG01018182001, GSVIVG01000058001, GSVIVG01022084001, GSVIVG01024637001, GSVIVG01009713001, GSVIVG01034477001, GSVIVG01032954001, GSVIVG01009272001, GSVIVG01032073001, GSVIVG01015095001, GSVIVG01034638001, GSVIVG01024894001, GSVIVG01003777001, GSVIVG01009376001, GSVIVG01023549001, GSVIVG01011437001, GSVIVG01036792001, GSVIVG01038357001, GSVIVG01007421001, GSVIVG01033752001, GSVIVG01010304001, GSVIVG01010646001, GSVIVG01030213001,
GSVIVG01026883001, GSVIVG01003608001, GSVIVG01003927001, GSVIVG01001275001, GSVIVG01030657001, GSVIVG01027792001, GSVIVG01008574001, GSVIVG01034838001, GSVIVG01028222001, GSVIVG01013785001, GSVIVG01028938001, GSVIVG01035310001, GSVIVG01034162001, GSVIVG01000219001, GSVIVG01028638001, GSVIVG01009396001, GSVIVG01008714001, GSVIVG01018002001, GSVIVG01036509001, GSVIVG01022186001, GSVIVG01020560001, GSVIVG01017356001, GSVIVG01017018001, GSVIVG01033602001, GSVIVG01023014001,
GSVIVG01015352001, GSVIVG01031340001, GSVIVG01035311001, GSVIVG01027594001, GSVIVG01022548001, GSVIVG01014507001, GSVIVG01037825001, GSVIVG01009576001, GSVIVG01020881001, GSVIVG01025482001, GSVIVG01032713001, GSVIVG01035284001, GSVIVG01027931001, GSVIVG01037687001, GSVIVG01032642001, GSVIVG01032251001, GSVIVG01007819001, GSVIVG01002335001, GSVIVG01033829001, GSVIVG01028683001, GSVIVG01008148001, GSVIVG01025148001, GSVIVG01007770001, GSVIVG01023598001, GSVIVG01034913001,
GSVIVG01015876001, GSVIVG01003661001, GSVIVG01037095001, GSVIVG01001911001, GSVIVG01028002001, GSVIVG01035076001, GSVIVG01024388001, GSVIVG01003776001, GSVIVG01005098001, GSVIVG01032352001, GSVIVG01022545001, GSVIVG01009099001, GSVIVG01028865001, GSVIVG01022099001, GSVIVG01001223001, GSVIVG01033697001, GSVIVG01011897001, GSVIVG01006665001, GSVIVG01001109001, GSVIVG01017049001, GSVIVG01036599001, GSVIVG01021260001, GSVIVG01032456001, GSVIVG01034067001, GSVIVG01029055001,
GSVIVG01026056001, GSVIVG01018752001, GSVIVG01016021001, GSVIVG01038714001, GSVIVG01002790001, GSVIVG01029349001, GSVIVG01036648001, GSVIVG01015218001, GSVIVG01001085001, GSVIVG01026124001, GSVIVG01015874001, GSVIVG01030396001, GSVIVG01018360001, GSVIVG01000515001, GSVIVG01037753001, GSVIVG01009766001, GSVIVG01024377001, GSVIVG01016393001, GSVIVG01009260001, GSVIVG01007238001, GSVIVG01033369001, GSVIVG01032215001, GSVIVG01010665001, GSVIVG01017184001, GSVIVG01004881001,
GSVIVG01018107001, GSVIVG01030415001, GSVIVG01007594001, GSVIVG01030110001, GSVIVG01031456001, GSVIVG01025930001, GSVIVG01008421001, GSVIVG01037688001, GSVIVG01021972001, GSVIVG01003502001, GSVIVG01018777001, GSVIVG01032574001, GSVIVG01008663001, GSVIVG01028063001, GSVIVG01032517001, GSVIVG01033411001, GSVIVG01037100001, GSVIVG01028485001, GSVIVG01003653001, GSVIVG01003413001, GSVIVG01038228001, GSVIVG01001779001, GSVIVG01012019001, GSVIVG01003965001, GSVIVG01038635001,
GSVIVG01019840001, GSVIVG01038194001, GSVIVG01009175001, GSVIVG01013758001, GSVIVG01003126001, GSVIVG01035009001, GSVIVG01012474001

Regulon: GSVIVG01021528001 targets
